Ttc19
Organism: Rattus norvegicus (translated from human by orthology)
Identifier: A0A8I6ACK4

Regulation collected from pathway and interaction resources:
Kif13a activates Ttc19 [SIGNOR; PMID 20208530]
A0A0G2JSI8 regulates transcription of Ttc19 [HTRIdb; PMID 20610535]
Binding partners, no direction known: A0A8I5ZYU9 [HINT, HuRI, IntAct; PMID 33961781, 32296183]; A6I352 [HuRI, IntAct; PMID 25416956, 32296183]; Atxn1 [HPRD, IntAct, SPIKE; PMID 16713569, 32814053]; Tcap [HuRI, IntAct; PMID 23414517, 32296183]; Upf3b [HPRD, SPIKE; PMID 15231747, 16713569]